One subsystem of EMBL GEMs Nocardia pseudobrasiliensis NBRC 108224, a genome-scale metabolic model of Nocardia pseudobrasiliensis NBRC 108224: 3 reactions and 3 genes.
The model file names no subsystems; reactions are grouped by the subsystem or pathway that their identifiers have in BiGG, VMH, KEGG or MetaCyc, so a group may be only a fragment of its pathway.

- CTP + H+ + H2O => Ammonium + UTP in the cytosol. DCTP deaminase (EC 3.5.4.13), encoded by WP_062508183.1.
- Cytidine + ITP => CMP + H+ + IDP in the cytosol. ITP:cytidine 5'-phosphotransferase (EC 2.7.1.48), encoded by WP_067997977.1 or WP_068003905.1.
- ITP + Uridine => H+ + IDP + UMP in the cytosol. Uridine kinase (ITP:Uridine) (EC 2.7.1.48), encoded by WP_067997977.1 or WP_068003905.1.

Genes: WP_062508183.1, WP_067997977.1, WP_068003905.1

Subsystem: Pyrimidine metabolism